Organism: Halolamina sp. CBA1230, genome GCF_002025255.2 (Euryarchaeota); 15 of 23 orthologous groups of one pathway present.

- AroD, 3-dehydroquinate dehydratase (COG0710; EC 4.2.1.10): B4589_RS08430 (WP_079233854.1, 230 aa)
  3-dehydroquinate = 3-dehydroshikimate + H2O
- AroE, Shikimate 5-dehydrogenase (COG0169; EC 1.1.1.25): B4589_RS14970 (WP_079235022.1, 277 aa)
  shikimate + NADP(+) = 3-dehydroshikimate + NADPH + H(+)
- AroK2, Archaeal shikimate kinase (COG1685; EC 2.7.1.71): B4589_RS03970 (WP_079233054.1, 295 aa)
  shikimate + ATP = 3-phosphoshikimate + ADP + H(+)
- AroA, 5-enolpyruvylshikimate-3-phosphate synthase (COG0128; EC 2.5.1.19): B4589_RS01325 (WP_079232563.1, 434 aa)
  3-phosphoshikimate + phosphoenolpyruvate = 5-O-(1-carboxyvinyl)-3-phosphoshikimate + phosphate
- AroC, Chorismate synthase (COG0082; EC 4.2.3.5): B4589_RS01335 (WP_079232565.1, 388 aa)
  5-O-(1-carboxyvinyl)-3-phosphoshikimate = chorismate + phosphate
- PheA, Chorismate mutase (COG1605; EC 5.4.99.5): B4589_RS03965 (WP_079233053.1, 96 aa)
  chorismate = prephenate
- PheA2, Prephenate dehydratase (COG0077; EC 4.2.1.51): B4589_RS08705 (WP_079233905.1, 281 aa)
  prephenate + H(+) = 3-phenylpyruvate + CO2 + H2O
- TyrA, Prephenate dehydrogenase (COG0287; EC 1.3.1.12): B4589_RS14045 (WP_079234854.1, 258 aa)
  prephenate + NAD(+) = 3-(4-hydroxyphenyl)pyruvate + CO2 + NADH
- TrpE, Anthranilate/para-aminobenzoate synthases component I (COG0147): B4589_RS12010 (WP_079234497.1, 545 aa), B4589_RS14980 (WP_079235024.1, 534 aa)
- PabA, Anthranilate/para-aminobenzoate synthase component II (glutamine amidotransferase) (COG0512): B4589_RS12005 (WP_079234496.1, 212 aa), B4589_RS14985 (WP_079235025.1, 199 aa)
- TrpD, Anthranilate phosphoribosyltransferase glycosyltransferase domain (COG0547; EC 2.4.2.18): B4589_RS12020 (WP_079234499.1, 336 aa)
  N-(5-phospho-beta-D-ribosyl)anthranilate + diphosphate = 5-phospho-alpha-D-ribose 1-diphosphate + anthranilate
- TrpF, Phosphoribosylanthranilate isomerase (COG0135; EC 5.3.1.24): B4589_RS12015 (WP_079234498.1, 222 aa)
  N-(5-phospho-beta-D-ribosyl)anthranilate = 1-(2-carboxyphenylamino)-1-deoxy-D-ribulose 5-phosphate
- TrpC, Indole-3-glycerol phosphate synthase (COG0134; EC 4.1.1.48): B4589_RS08610 (WP_079233887.1, 252 aa)
  1-(2-carboxyphenylamino)-1-deoxy-D-ribulose 5-phosphate + H(+) = (1S,2R)-1-C-(indol-3-yl)glycerol 3-phosphate + CO2 + H2O
- TrpA, Tryptophan synthase alpha chain (COG0159; EC 4.2.1.20): B4589_RS08620 (WP_079233889.1, 289 aa)
  (1S,2R)-1-C-(indol-3-yl)glycerol 3-phosphate + L-serine = D-glyceraldehyde 3-phosphate + L-tryptophan + H2O
- TrpB, Tryptophan synthase beta chain (COG0133; EC 4.2.1.20): B4589_RS08615 (WP_079233888.1, 425 aa)
  (1S,2R)-1-C-(indol-3-yl)glycerol 3-phosphate + L-serine = D-glyceraldehyde 3-phosphate + L-tryptophan + H2O
Not found in this genome: AroGA (COG2876), AroG1 (COG0722), AroG2 (COG3200), AroB (COG0337), AroQ (COG0757), AroK (COG0703), AroH (COG4401), TrpB2 (COG1350)

Pathway or system: Aromatic amino acid biosynthesis.
